mevalonate pathway I

Organism: Camptotheca acuminata
Source: CacuminataCyc enzyme list, placed on PMN pathways by enzyme name (computationally predicted pathway/genome database)

Identifier: PWY-922
Synonyms: isoprenoid pathway; MVA pathway; isopentenyl diphosphate biosynthesis; dimethylallyl diphosphate biosynthesis
Pathway class: Mevalonate Pathways
Part of: superpathway of geranylgeranyldiphosphate biosynthesis I (via mevalonate)
Linked pathways: 3-methylbut-3-en-1-yl diphosphate -> geranyl diphosphate biosynthesis; acetyl-CoA -> pyruvate decarboxylation to acetyl CoA; prenyl diphosphate -> trans, trans-farnesyl diphosphate biosynthesis; (2E,6E)-farnesyl diphosphate -> superpathway of ergosterol biosynthesis I
Evidence in the reference record: computational

Summary (from the reference record of this pathway):
General Information: The biosynthesis of 3-methylbut-3-en-1-yl diphosphate (IPP) occurs via two distinct routes: the mevalonate pathway I (MVA pathway, this pathway) and the methylerythritol phosphate pathway I (MEP pathway). In the former, IPP is synthesized from the condensation of three acetyl-CoA molecules; General background: The biosynthesis of isopentenyl pyrophosphate (IPP) occurs via two distinct routes: the mevalonate pathway (MVA pathway, this pathway) and the methylerythritol phosphate pathway I (MEP pathway) [PMID 10584331]. In the former, IPP is synthesized from the condensation of three acetyl-CoA molecules; in contrast the MEP pathway occurs via the condensation of pyruvate and D-glyceraldehyde 3-phosphate. For many years, the MVA pathway was considered to be the sole source of IPP in all living organisms, however, several inconsistencies led to the discovery of the MEP pathway in bacteria and plants. In the latter the MVA pathway is located in the cytosol whilst the MEP pathway is found in plastids [PMID 12735695]. In eukaryotic cells, the mevalonate pathway leads to phytosterol biosynthesis (plants), superpathway of ergosterol biosynthesis I and dolichols via the formation of farnesyl diphosphate (FPP). IPP from this pathway is also used to synthesize cytosolic geranylgeranyl diphosphate (GGPP) which is used (along with FPP) for the prenylation of proteins. In plants, the mevalonate pathway is also a source of isoprene units for the biosynthesis of a variety of terpenoids (cytokinins, brassinosteroids, sesquiterpenes, polyprenoids). However, the MVA pathway appears not to function independently from the MEP pathway but rather interacts through metabolic cross-talk [PMID 12736259]. About the pathway: This pathway described as mevalonat pathway displays the enzymatic steps that lead to mevalonate and the further conversion towards dimethylallyl pyrophosphate (DMPP) one of the crucial intermediates that give rise to several terpenoid and plant hormone pathways. Most of the enzymes characterized in Arabidopsis thaliana from this pathway have been demonstrated to be fully functional, largely through functional complementation of bacterial and yeast mutant strains. The first enzyme of the pathway, i.e. acetoacetyl (AcAc)-CoA thiolase (AACT; EC 2.3.1.9) that catalyzes the condensation of two acetyl-CoA to form acetoacetyl-CoA has not yet been identified in Arabidopsis. The following enzyme hydroxymethylglutaryl-CoA synthase (HMGS) catalyzes the formation of the thermodynamically favourable aldol condensation of one molecule of AcAc-CoA with acetyl-CoA to form one molecule of S-HMG-CoA [PMID 8566777]. The proposal that the conversion from acetyl-CoA to hydroxymethylglutaryl-CoA comprising two enzymatic steps is carried out by a single enzyme [PMID 1685759] [PMID 8123686] was not confirmed as the yeast mutant deficient in acetoacetyl-CoA thiolase could not be functionally complemented. The isolation and characterization of hydroxymethylglutaryl-CoA synthase from Brassica juncea indicates that those conversions are conducted by two independent proteins [PMID 15233626]. The last enzymatic step to form mevalonate is accomplished by hydroxymethylglutaryl-CoA (HMG-CoA) reductase, which are encoded in Arabidopsis by two genes HMG1 and HMG2 from which HMG1 forms two isoforms, HMGR1S and HMGR1L [PMID 10333388]. The enzyme is located within the Endoplasmatic Reticulum (ER) but has also been found within new and so far unidentified vesicular structures in the cytoplasm and within the vacuole of differentiated cotyledon cells [PMID 15618432]. The remaining steps towards DMPP comprise two phosphorylation steps to convert mevalonate to mevalonate-5-diphosphate [PMID 7958957] [PMID 10794536]. Following the ATP-dependent decarboxylation of mevalonate-5-diphosphate to generate isopentenyl-pyrophosphate (IPP) [PMID 10344201] the final enzyme of the pathway, isopentenyl-diphosphate delta-isomerase encoded by two genes (IPP1, IPP2) forms dimethylallyl pyrophosphate (DMPP) [PMID 9484444].

Steps:
1. 2 acetyl-CoA <=> acetoacetyl-CoA + coenzyme A (EC 2.3.1.16, 2.3.1.9; ACETYL-COA-ACETYLTRANSFER-RXN)
   enzyme: acetyl-CoA acetyltransferase, encoded by CACGENE19214, CACGENE21541, CACGENE23724
2. acetoacetyl-CoA + H2O + acetyl-CoA => H+ + coenzyme A + (S)-3-hydroxy-3-methylglutaryl-CoA (EC 2.3.3.10; HYDROXYMETHYLGLUTARYL-COA-SYNTHASE-RXN)
   enzyme: hydroxymethyl glutaryl-CoA synthase, encoded by CACGENE14582, CACGENE18350, CACGENE25131
3. 2 H+ + 2 NADPH + (S)-3-hydroxy-3-methylglutaryl-CoA <=> 2 NADP+ + coenzyme A + (R)-mevalonate (EC 1.1.1.34; 1.1.1.34-RXN)
   enzyme: hydroxymethylglutaryl-CoA reductase, encoded by CACGENE26640, CACGENE02375, CACGENE02948, CACGENE03974
4. (R)-mevalonate + ATP <=> H+ + (R)-5-phosphomevalonate + ADP (EC 2.7.1.36; MEVALONATE-KINASE-RXN)
   enzyme: mevalonate kinase, encoded by CACGENE14418
5. (R)-5-phosphomevalonate + ATP <=> (R)-mevalonate diphosphate + ADP (EC 2.7.4.2; PHOSPHOMEVALONATE-KINASE-RXN)
   enzyme: phosphomevalonate kinase, encoded by CACGENE11942, CACGENE24714
6. (R)-mevalonate diphosphate + ATP => phosphate + CO2 + 3-methylbut-3-en-1-yl diphosphate + ADP (EC 4.1.1.33; DIPHOSPHOMEVALONTE-DECARBOXYLASE-RXN)
   enzyme: diphosphomevalonate decarboxylase, encoded by CACGENE00361
7. 3-methylbut-3-en-1-yl diphosphate <=> prenyl diphosphate (EC 5.3.3.2; IPPISOM-RXN)
   enzyme: isopentenyl-diphosphate Delta-isomerase, encoded by CACGENE09399, CACGENE18349, CACGENE24192

Genes (17): CACGENE19214, CACGENE21541, CACGENE23724, CACGENE14582, CACGENE18350, CACGENE25131, CACGENE26640, CACGENE02375, CACGENE02948, CACGENE03974, CACGENE14418, CACGENE11942, CACGENE24714, CACGENE00361, CACGENE09399, CACGENE18349, CACGENE24192
